Acetyl-CoA biosynthesis in Brasilonema sennae CENA114

Class: Metabolic intermediate biosynthesis. Proteins placed by automatic annotation (unreviewed entries).

Sub-pathway: acetyl-CoA from acetate
Step 1 of 2: acetate kinase (EC 2.7.2.1). Genes: ackA (DP114_18585, A0A856MG59)
  acetate + ATP = acetyl phosphate + ADP [RHEA:11352]
